3-phenylpropanoate degradation in Mycolicibacterium sarraceniae

Class: Aromatic compound metabolism. Proteins placed by automatic annotation (unreviewed entries).

Member: 3-(3-hydroxy-phenyl)propanoic acid hydroxylase (EC 1.14.13.127). Genes: mhpA (MSAR_31330, A0A7I7SSL3)
  3-(3-hydroxyphenyl)propanoate + NADH + O2 + H(+) = 3-(2,3-dihydroxyphenyl)propanoate + NAD(+) + H2O [RHEA:24785]
  (2E)-3-(3-hydroxyphenyl)prop-2-enoate + NADH + O2 + H(+) = (2E)-3-(2,3-dihydroxyphenyl)prop-2-enoate + NAD(+) + H2O [RHEA:27846]
Member: 3-carboxyethylcatechol 2,3-dioxygenase (EC 1.13.11.16). Genes: mhpB (MSAR_31340, A0A7I7ST58)
  (2E)-3-(2,3-dihydroxyphenyl)prop-2-enoate + O2 = (2Z,4E,7E)-2-hydroxy-6-oxonona-2,4,7-trienedioate + H(+) [RHEA:25054]
  3-(2,3-dihydroxyphenyl)propanoate + O2 = (2Z,4E)-2-hydroxy-6-oxonona-2,4-dienedioate + H(+) [RHEA:23840]
